Organism: Sphingomonas oligophenolica. Proteins placed by automatic annotation (unreviewed entries).

Sub-pathway: L-glutamate and succinate from L-arginine
Step 2 of 5: N-succinylarginine dihydrolase (EC 3.5.3.23). Genes: astB (EAH84_08815, A0A502CKI1)
  N(2)-succinyl-L-arginine + 2 H2O + 2 H(+) = N(2)-succinyl-L-ornithine + 2 NH4(+) + CO2 [RHEA:19533]

Pathway: L-arginine degradation via AST pathway (amino-acid degradation) in Sphingomonas oligophenolica.
